Organism: Oryza sativa ssp. indica
Source: MapMan bin assignment (PLAZA 5.0)

Genes assigned to this bin (3):
- OsR498G0305588300.01
- OsR498G0815613500.01
- OsR498G1018306900.01

MapMan bin: Protein modification > phosphorylation > TKL protein kinase superfamily > receptor-like protein kinase (RLCK-XI)
Identifier: 18.4.1.41
Parent bin: Protein modification > phosphorylation > TKL protein kinase superfamily
